Gluconeogenesis in Streptomyces variegatus

Class: Carbohydrate biosynthesis. Proteins placed by automatic annotation (unreviewed entries).

Member: phosphoenolpyruvate carboxykinase (GTP) (EC 4.1.1.32). Genes: pckG (UK15_04530, A0A0M2GZL9)
  oxaloacetate + GTP = phosphoenolpyruvate + GDP + CO2 [RHEA:10388]
Member: fructose-bisphosphatase (EC 3.1.3.11). Genes: UK15_04830 (A0A0M2GZR8)
  beta-D-fructose 1,6-bisphosphate + H2O = beta-D-fructose 6-phosphate + phosphate [RHEA:11064]
Member: triose-phosphate isomerase (EC 5.3.1.1). Genes: tpiA (UK15_35120, A0A0M2GD00)
  D-glyceraldehyde 3-phosphate = dihydroxyacetone phosphate [RHEA:18585]
